Monobactam biosynthesis - Legionella clemsonensis
KEGG pathway lcd00261
Organism: Legionella clemsonensis (Prokaryotes > Bacteria > other Gammaproteobacteria > Legionella)
Projected from a reference pathway through KEGG orthologs, so not all of it need apply to this organism.
Class: Metabolism > Biosynthesis of other secondary metabolites

Monobactams are beta-lactam antibiotics containing a monocyclic beta-lactam nucleus, which is structurally different from penicillin and cephalosporin core structures with another fused ring. This diagram shows biosynthesis of nocardicin A, a naturally occurring monobactam, via the pentapeptide formed by condensation of L-4-hydroxyphenylglycine (L-pHPG), L-arginine and L-serine. Other naturally occurring monobactams are also shown but the biosynthetic pathway is not yet fully characterized. Sulfazecin and other 3-aminomonobactamic acid derivatives are derived from serine or threonine, and tabtoxinine-beta-lactam is a phytotoxin. Aztreonam, a synthetic monobactam originally isolated as SQ 26,180 from Chromobacterium violaceum, is the first clinically used monobactam.

## Reactions
L-Aspartate => 4-Phospho-L-aspartate. ATP + L-Aspartate <=> ADP + 4-Phospho-L-aspartate (R00480, EC 2.7.2.4). Catalysed by aspartate kinase: ask (clem_03990); bifunctional diaminopimelate decarboxylase / aspartate kinase: lysA (clem_03925).
Pyruvate + L-Aspartate 4-semialdehyde => (2S,4S)-4-Hydroxy-2,3,4,5-tetrahydrodipicolinate. L-Aspartate 4-semialdehyde + Pyruvate <=> (2S,4S)-4-Hydroxy-2,3,4,5-tetrahydrodipicolinate + H2O (R10147, EC 4.3.3.7). Catalysed by 4-hydroxy-tetrahydrodipicolinate synthase: dapA (clem_10445).
(2S,4S)-4-Hydroxy-2,3,4,5-tetrahydrodipicolinate => 2,3,4,5-Tetrahydrodipicolinate. 2,3,4,5-Tetrahydrodipicolinate + NAD+ + H2O <=> (2S,4S)-4-Hydroxy-2,3,4,5-tetrahydrodipicolinate + NADH + H+ (R04198, EC 1.17.1.8). Catalysed by 4-hydroxy-tetrahydrodipicolinate reductase: dapB (clem_13780).
(2S,4S)-4-Hydroxy-2,3,4,5-tetrahydrodipicolinate => 2,3,4,5-Tetrahydrodipicolinate. 2,3,4,5-Tetrahydrodipicolinate + NADP+ + H2O <=> (2S,4S)-4-Hydroxy-2,3,4,5-tetrahydrodipicolinate + NADPH + H+ (R04199, EC 1.17.1.8). Catalysed by 4-hydroxy-tetrahydrodipicolinate reductase: dapB.

## Other genes on the map
asd2 (clem_11295): Aspartate-semialdehyde dehydrogenase 2 [K00133; EC 1.2.1.11]
